Phenylacetate degradation in Kocuria turfanensis

Class: Aromatic compound metabolism. Proteins placed by automatic annotation (unreviewed entries).

Member: phenylacetate--CoA ligase (EC 6.2.1.30). Genes: KTU01_06080 (A0A512I9V8)
  2-phenylacetate + ATP + CoA = phenylacetyl-CoA + AMP + diphosphate [RHEA:20956]
